Organism: Triticum aestivum
Source: MapMan bin assignment (PLAZA 5.0)

Genes assigned to this bin (9):
LOC123060356, LOC123068885, LOC123077408, LOC123091364, LOC123103871, LOC123112095, LOC123121627, LOC123183045, TraesCS1A03G0949500

MapMan bin: RNA biosynthesis > RNA polymerase III-dependent transcription > TFIIIb transcription factor complex > component BRF1
Identifier: 15.4.3.1
Parent bin: RNA biosynthesis > RNA polymerase III-dependent transcription > TFIIIb transcription factor complex
